Organism: Gluconacetobacter takamatsuzukensis. Proteins placed by automatic annotation (unreviewed entries).

Sub-pathway: (S)-allantoin from urate
Step 3 of 3: 2-oxo-4-hydroxy-4-carboxy-5-ureidoimidazoline decarboxylase (EC 4.1.1.97). Genes: uraD (HLH27_05535, A0A7W4KCM6)
  5-hydroxy-2-oxo-4-ureido-2,5-dihydro-1H-imidazole-5-carboxylate + H(+) = (S)-allantoin + CO2 [RHEA:26301]

Pathway: urate degradation (purine metabolism) in Gluconacetobacter takamatsuzukensis.
